Organism: Thalassotalea euphylliae. Proteins placed by automatic annotation (unreviewed entries).

Sub-pathway: menaquinol from 1,4-dihydroxy-2-naphthoate
Step 2 of 2: demethylmenaquinone methyltransferase (EC 2.1.1.163); 2-methoxy-6-polyprenyl-1,4-benzoquinol methylase (EC 2.1.1.201). Genes: ubiE (DXX94_12010, A0A3E0ULK8)
  a 2-demethylmenaquinol + S-adenosyl-L-methionine = a menaquinol + S-adenosyl-L-homocysteine + H(+) [RHEA:42640]
  a 2-methoxy-6-(all-trans-polyprenyl)benzene-1,4-diol + S-adenosyl-L-methionine = a 5-methoxy-2-methyl-3-(all-trans-polyprenyl)benzene-1,4-diol + S-adenosyl-L-homocysteine + H(+) [RHEA:28286]

Not placed at a step:
Other members. Genes: DXX94_08720 (A0A3E0U2K3)

Pathway: menaquinone biosynthesis (quinol/quinone metabolism) in Thalassotalea euphylliae.
